Tetrahydrofolate biosynthesis in Mycolicibacterium diernhoferi

Class: Cofactor biosynthesis. Proteins placed by automatic annotation (unreviewed entries).

Sub-pathway: 2-amino-4-hydroxy-6-hydroxymethyl-7,8-dihydropteridine diphosphate from 7,8-dihydroneopterin triphosphate
Step 3 of 4: dihydroneopterin aldolase (EC 4.1.2.25); 7,8-dihydroneopterin oxygenase (EC 1.13.11.81). Genes: folB (CRI78_03400, A0A1Q4HDS4)
  7,8-dihydroneopterin = 6-hydroxymethyl-7,8-dihydropterin + glycolaldehyde [RHEA:10540]
  7,8-dihydroneopterin + O2 = 7,8-dihydroxanthopterin + glycolaldehyde + formate + H(+) [RHEA:45332]
Step 4 of 4: 2-amino-4-hydroxy-6-hydroxymethyldihydropteridine diphosphokinase (EC 2.7.6.3). Genes: folK (CRI78_03395, A0A1Q4HDR5)
  6-hydroxymethyl-7,8-dihydropterin + ATP = (7,8-dihydropterin-6-yl)methyl diphosphate + AMP + H(+) [RHEA:11412]

Not placed at a step:
Other members. Genes: folP (CRI78_12225, A0A1Q4H8I7), CRI78_24695 (A0A2A7NPN3)
